A KEGG organism pathway
Organism: Mesorhizobium huakuii (Prokaryotes > Bacteria > Alphaproteobacteria > Mesorhizobium)
Derived from the reference map by orthology, which does not show that the pathway is active here.

## Reactions
Malonyl-CoA + Acyl-carrier protein => Malonyl-[acyl-carrier protein]. Malonyl-CoA + Acyl-carrier protein <=> CoA + Malonyl-[acyl-carrier protein] (R01626, EC 2.3.1.39). Catalysed by [acyl-carrier-protein] S-malonyltransferase: fabD (MCHK_1281).
Apo-[acyl-carrier protein] => Acyl-carrier protein. CoA + Apo-[acyl-carrier protein] <=> Adenosine 3',5'-bisphosphate + Acyl-carrier protein (R01625, EC 2.7.8.7). Catalysed by holo-[acyl-carrier protein] synthase: MCHK_1202.

## Other genes on the map
MCHK_1283: acyl carrier protein [K02078]

Name of this pathway: Mycolic acid biosynthesis - Mesorhizobium huakuii
KEGG pathway mhua00074
Class: Metabolism > Lipid metabolism

Mycolic acids are alpha-alkyl, beta-hydroxy long-chain fatty acids, which are essential components of the cell walls of mycobacteria and related bacteria such as Nocardia and Rhodococcus. The structures of mycolic acids are composed of a meromycolic chain and an alpha-branch. Functional groups and carbon chain lengths vary depending on the genus, species and strain levels of bacteria. Corynebacteria also synthesize mycolic acids, called corynomycolic acids, which are shorter and less modified than mycobacterial mycolic acids. In mycobacteria, the biosynthetic pathway starts with de novo synthesis and elongation of fatty acids by FAS I and FAS II, respectively. FAS II products undergo further elongation, desaturation and modification to produce meromycolic acids, while carboxylation of very-long-chain acyl-CoA further elongated by FAS I yields carboxyacyl-CoA (alpha-branch). Mycolic beta-ketoester formed by condensation of the activated meromycolic chain and the carboxylated acyl chain, upon reduction, leads to the mature mycolate, TMM (trehalose monomycolate). Mycolyltransferase (Ag85) then catalyzes the transfer of a mycolate from TMM to the cell wall arabinogalactan and to other TMMs to form mAGP and TDM (trehalose dimycolate), respectively.
